One subsystem of AGORA2 Lactobacillus algidus CMTALT10, a genome-scale metabolic model of Lactobacillus algidus CMTALT10, version 2.01: 18 reactions and 2 genes.
Reactions are grouped by the subsystem they have in other AGORA2 strains.

reaction | equation | compartment | EC | gene rule | PMID
Hydrolysis of L-alanyl-L-aspartate | L-alanyl-L-aspartate + Water <-> L-alanine + L-aspartate | cytoplasm | 3.4.11.23 | LALCM10_RS03725 or LALCM10_RS00785 | -
Hydrolysis of L-alanyl-L-glutamine | L-alanyl-L-glutamine + Water <-> L-alanine + L-glutamine | cytoplasm | 3.4.11.23 | LALCM10_RS03725 or LALCM10_RS00785 | -
Hydrolysis of L-alanyl-L-glutamate | L-alanyl-L-glutamate + Water <-> L-alanine + L-glutamate | cytoplasm | 3.4.11.23 | LALCM10_RS03725 or LALCM10_RS00785 | -
Hydrolysis of L-alanylglycine | L-alanylglycine + Water <-> L-alanine + Glycine | cytoplasm | 3.4.11.23 | LALCM10_RS03725 or LALCM10_RS00785 | -
Hydrolysis of L-alanyl-L-histidine | L-alanyl-L-histidine + Water <-> L-alanine + L-histidine | cytoplasm | 3.4.11.23 | LALCM10_RS03725 or LALCM10_RS00785 | -
Hydrolysis of L-alanyl-L-leucine | L-alanyl-L-leucine + Water <-> L-alanine + L-leucine | cytoplasm | 3.4.11.23 | LALCM10_RS03725 or LALCM10_RS00785 | -
Hydrolysis of L-alanyl-L-threonine | L-alanyl-L-threonine + Water <-> L-alanine + L-threonine | cytoplasm | 3.4.11.23 | LALCM10_RS03725 or LALCM10_RS00785 | -
Hydrolysis of L-methionyl-L-alanine | Water + L-methionyl-L-alanine <-> L-alanine + L-methionine | cytoplasm | 3.4.11.23 | LALCM10_RS03725 or LALCM10_RS00785 | -
Hydrolysis of Glycyl-L-methionine | Glycyl-L-methionine + Water <-> Glycine + L-methionine | cytoplasm | 3.4.11.23 | LALCM10_RS03725 or LALCM10_RS00785 | -
Hydrolysis of Glycyl-L-asparagine | Glycyl-L-asparagine + Water <-> L-asparagine + Glycine | cytoplasm | 3.4.11.23 | LALCM10_RS03725 or LALCM10_RS00785 | -
Hydrolysis of Glycyl-L-aspartate | Glycyl-L-aspartate + Water <-> L-aspartate + Glycine | cytoplasm | 3.4.11.23 | LALCM10_RS03725 or LALCM10_RS00785 | -
Hydrolysis of Glycyl-L-glutamine | Glycyl-L-glutamine + Water <-> L-glutamine + Glycine | cytoplasm | 3.4.11.23 | LALCM10_RS03725 or LALCM10_RS00785 | -
Hydrolysis of Glycyl-L-glutamate | Glycyl-L-glutamate + Water <-> L-glutamate + Glycine | cytoplasm | 3.4.11.23 | LALCM10_RS03725 or LALCM10_RS00785 | -
Hydrolysis of Glycylleucine | Glycylleucine + Water <-> Glycine + L-leucine | cytoplasm | 3.4.11.2 | LALCM10_RS03725 or LALCM10_RS00785 | -
Hydrolysis of Glycylphenylalanine | Glycylphenylalanine + Water <-> Glycine + L-phenylalanine | cytoplasm | 3.4.11.2 | LALCM10_RS03725 or LALCM10_RS00785 | -
Hydrolysis of Prolylglycine | Glycylproline + Water <-> Glycine + L-proline | cytoplasm | 3.4.13.18 | LALCM10_RS03725 or LALCM10_RS00785 | -
Hydrolysis of Glycyl-L-tyrosine | Glycyl-L-tyrosine + Water <-> Glycine + L-tyrosine | cytoplasm | 3.4.11.23 | LALCM10_RS03725 or LALCM10_RS00785 | -
Gly-Cys aminopeptidase | Gly-Cys + Water -> L-cysteine + Glycine | cytoplasm | - | LALCM10_RS03725 or LALCM10_RS00785 | -

Subsystem: Peptide metabolism